Organism: Mus musculus
Source: Rat Genome Database Pathway Ontology annotations
Evidence codes: ISO sequence orthology

Genes annotated directly (1):
- P2ry12 (purinergic receptor P2Y, G-protein coupled 12): ISO from SMPDB

Pathway: ticlopidine pharmacodynamics pathway
The pathway of ticlopidine-interaction and of the biochemical or physiological responses to drug. The drug can irreversibly block the adenosine diphosphate (ADP) receptor. Genetic variations can cause differences in the response of the organism to the drug.
Identifier: PW:0001733
Parent terms: is a ticlopidine drug pathway
